tryptoquialanine biosynthesis in Penicillium polonicum
Subsystem of Ppolonicum (Penicillium-GEMs), a genome-scale metabolic model of Penicillium polonicum. It holds 5 reactions and 8 genes.
The model file names no subsystems; reactions are grouped by the subsystem or pathway that their identifiers have in BiGG, VMH, KEGG or MetaCyc, so a group may be only a fragment of its pathway.

1. no name ENZRXN-23804
   NAD(P)H + oxygen + 2 H+ + fumiquinazoline F -> NAD(P)+ + fumiquinazoline F-indoline-3'-ol + H2O  (CCO-CYTOSOL)
   Genes: PENSP4T00000007019 or PENSP4T00000007690

2. no name ENZRXN-23805
   ATP + H2O + fumiquinazoline F-indoline-3'-ol + a 2-aminoisobutanoyl-[acp] -> AMP + fumiquinazoline F-indoline-3'-ol-2'-2-aminoisobutanoyl-[acp] + 3 H+ + diphosphate  (CCO-CYTOSOL)
   Genes: PENSP4T00000000043 or PENSP4T00000005835

3. no name ENZRXN-23806
   ATP + 2-aminoisobutyrate + a holo-[acyl-carrier protein] -> diphosphate + a 2-aminoisobutanoyl-[acp] + AMP  (CCO-CYTOSOL)
   Genes: PENSP4T00000000043 or PENSP4T00000005835

4. no name ENZRXN-23816
   tryptoquialanone + NADPH + H+ -> tryptoquialanol + NADP+  (CCO-CYTOSOL)
   Genes: PENSP4T00000008934

5. no name ENZRXN-23813
   NADPH + oxygen + 15,15-dimethyl-2-epi-fumiquinazoline A + H+ -> ammonia + (2R)-3-[(9S, 9aR)-9-hydroxy-2,2-dimethyl-3-oxo-1H, 2H, 3H, 9H, 9aH-imidazolidino[1,2-a] indol-9-yl]-2-(2-acetyl-4-oxo-3,4-dihydroquinazolin-3-yl) propanoate + NADP+  (CCO-CYTOSOL)
   Genes: PENSP4T00000003719 or PENSP4T00000008505 or PENSP4T00000010825

Genes: PENSP4T00000007019, PENSP4T00000007690, PENSP4T00000000043, PENSP4T00000005835, PENSP4T00000008934, PENSP4T00000003719, PENSP4T00000008505, PENSP4T00000010825